Lanosterol biosynthesis in Populus tomentosa

Class: Terpene metabolism. Proteins placed by automatic annotation (unreviewed entries).

Sub-pathway: lanosterol from farnesyl diphosphate
Step 2 of 3: squalene monooxygenase (EC 1.14.14.17). Genes: A0A0S2GL14
  squalene + reduced [NADPH--hemoprotein reductase] + O2 = (S)-2,3-epoxysqualene + oxidized [NADPH--hemoprotein reductase] + H2O + H(+) [RHEA:25282]
